Organism: Erigeron canadensis
Source: MapMan bin assignment (PLAZA 5.0)

Genes assigned to this bin (1):
- ECA240G1938

MapMan bin: Cellular respiration > oxidative phosphorylation > NADH dehydrogenase complex > module Q (electron output) > component NQO6/PSST
Identifier: 2.4.1.2.3
Parent bin: Cellular respiration > oxidative phosphorylation > NADH dehydrogenase complex > module Q (electron output)
